# Nutrient uptake > metal homeostasis > iron > iron storage

Organism: Trochodendron aralioides
Source: MapMan bin assignment (PLAZA 5.0)

Nutrient uptake > metal homeostasis > iron > iron storage > non-haem ferritin (3):
- TAR636G0719
- TAR633G2481
- TAR623G0747

Nutrient uptake > metal homeostasis > iron > iron storage > iron transporter (PIC) (3):
TAR628G0195, TAR381G0562, TAR381G0937

Nutrient uptake > metal homeostasis > iron > iron storage > iron transporter (VIT) (1):
- TAR629G0971

Identifier: 25.4.2.4
Parent bin: Nutrient uptake > metal homeostasis > iron
Child terms with annotated genes: Nutrient uptake > metal homeostasis > iron > iron storage > non-haem ferritin (3); Nutrient uptake > metal homeostasis > iron > iron storage > iron transporter (PIC) (3); Nutrient uptake > metal homeostasis > iron > iron storage > iron transporter (VIT) (1)
